A KEGG organism pathway
Organism: Thermoanaerobacter pseudethanolicus (Prokaryotes > Bacteria > Clostridia > Thermoanaerobacter)
Derived from the reference map by orthology, which does not show that the pathway is active here.

Genes
Teth39_0352: serine O-acetyltransferase [K00640; EC 2.3.1.30]

The pathway described above: Exopolysaccharide biosynthesis - Thermoanaerobacter pseudethanolicus
KEGG pathway tpd00543
Class: Metabolism > Glycan biosynthesis and metabolism

Extracellular polysaccharides or exopolysaccharides (EPS) are diverse macromolecules synthesized by microorganisms and secreted into the surrounding environment. Major parts of biofilms for bacterial communities are formed by exopolysaccharides, such as colonic acid, alginate, Psl polysaccharide, poly-N-acetyl-glucosamine and vibrio polysaccharide. Other examples of EPSs include amylovoran and stewartan in plant-pathogenic bacteria, as well as industrially used xanthan.
